A KEGG organism pathway
Organism: Suncus etruscus (white-toothed pygmy shrew) (Eukaryotes > Animals > Mammals > Eulipotyphla)
The steps and any description are KEGG's general ones. This genome's genes are matched to them by orthology.

Reaction sequence 1
(1) GTP => Formamidopyrimidine nucleoside triphosphate. GTP + H2O <=> Formamidopyrimidine nucleoside triphosphate (R00428, EC 3.5.4.16). Catalysed by GTP cyclohydrolase IA: GCH1 (125999436).
(2) Formamidopyrimidine nucleoside triphosphate => 2,5-Diaminopyrimidine nucleoside triphosphate. Formamidopyrimidine nucleoside triphosphate + H2O <=> 2,5-Diaminopyrimidine nucleoside triphosphate + Formate (R05046, EC 3.5.4.16). Catalysed by GTP cyclohydrolase IA: GCH1.
(3) 2,5-Diaminopyrimidine nucleoside triphosphate <=> 2,5-Diamino-6-(5'-triphosphoryl-3',4'-trihydroxy-2'-oxopentyl)-amino-4-oxopyrimidine (R05048, EC 3.5.4.16). Catalysed by GTP cyclohydrolase IA: GCH1.
(4) 2,5-Diamino-6-(5'-triphosphoryl-3',4'-trihydroxy-2'-oxopentyl)-amino-4-oxopyrimidine => 7,8-Dihydroneopterin 3'-triphosphate. 7,8-Dihydroneopterin 3'-triphosphate + H2O <=> 2,5-Diamino-6-(5'-triphosphoryl-3',4'-trihydroxy-2'-oxopentyl)-amino-4-oxopyrimidine (R04639, EC 3.5.4.16). Catalysed by GTP cyclohydrolase IA: GCH1.
(5) 7,8-Dihydroneopterin 3'-triphosphate => 6-Pyruvoyltetrahydropterin. 7,8-Dihydroneopterin 3'-triphosphate <=> 6-Pyruvoyltetrahydropterin + Triphosphate (R04286, EC 4.2.3.12). Catalysed by 6-pyruvoyltetrahydropterin/6-carboxytetrahydropterin synthase: PTS (126016146).
(6) 6-Pyruvoyltetrahydropterin => Tetrahydrobiopterin. Tetrahydrobiopterin + 2 NADP+ <=> 6-Pyruvoyltetrahydropterin + 2 NADPH + 2 H+ (R08208, EC 1.1.1.153). Catalysed by sepiapterin reductase: SPR (126024655).

Reaction sequence 2
(1) GTP => (8S)-3',8-Cyclo-7,8-dihydroguanosine 5'-triphosphate. GTP + S-Adenosyl-L-methionine + Reduced acceptor <=> (8S)-3',8-Cyclo-7,8-dihydroguanosine 5'-triphosphate + 5'-Deoxyadenosine + L-Methionine + Acceptor (R09394, EC 4.1.99.22). Catalysed by GTP 3',8-cyclase / cyclic pyranopterin monophosphate synthase: MOCS1 (125996399).
(2) (8S)-3',8-Cyclo-7,8-dihydroguanosine 5'-triphosphate => Precursor Z. (8S)-3',8-Cyclo-7,8-dihydroguanosine 5'-triphosphate + H2O <=> Precursor Z + Diphosphate (R11372, EC 4.6.1.17). Catalysed by GTP 3',8-cyclase / cyclic pyranopterin monophosphate synthase: MOCS1.
(3) Precursor Z => Molybdopterin. Precursor Z + 2 Thiocarboxy-[sulfur-carrier protein] <=> Molybdopterin + 2 Sulfur-carrier protein (R09395, EC 2.8.1.12). Catalysed by molybdopterin synthase catalytic subunit: MOCS2 (126000951).
(4) Molybdopterin => Adenylated molybdopterin. ATP + Molybdopterin <=> Diphosphate + Adenylated molybdopterin (R09726, EC 2.7.7.75). Catalysed by gephyrin: GPHN (126003982).
(5) Adenylated molybdopterin => Molybdoenzyme molybdenum cofactor. Adenylated molybdopterin + Molybdate <=> Molybdoenzyme molybdenum cofactor + AMP + H2O (R09735, EC 2.10.1.1). Catalysed by gephyrin: GPHN.

Reaction sequence 3 (genes listed for only part of it)
(1) GTP => Formamidopyrimidine nucleoside triphosphate. Reaction R00428 (GCH1), as in step 1 of reaction sequence 1.
(2) Formamidopyrimidine nucleoside triphosphate => 2,5-Diaminopyrimidine nucleoside triphosphate. Reaction R05046 (GCH1), as in step 2 of reaction sequence 1.
(3) 2,5-Diaminopyrimidine nucleoside triphosphate => 2,5-Diamino-6-(5'-triphosphoryl-3',4'-trihydroxy-2'-oxopentyl)-amino-4-oxopyrimidine. Reaction R05048 (GCH1), as in step 3 of reaction sequence 1.
(4) 2,5-Diamino-6-(5'-triphosphoryl-3',4'-trihydroxy-2'-oxopentyl)-amino-4-oxopyrimidine => 7,8-Dihydroneopterin 3'-triphosphate. Reaction R04639 (GCH1), as in step 4 of reaction sequence 1.
(5) 7,8-Dihydroneopterin 3'-triphosphate => Dihydroneopterin phosphate. Reaction R04638. No gene is listed for this step.
(6) Dihydroneopterin phosphate => 7,8-Dihydroneopterin. Reaction R04621. No gene is listed for this step.
  Alternative to steps 5-6: 7,8-Dihydroneopterin 3'-triphosphate => 7,8-Dihydroneopterin. 7,8-Dihydroneopterin 3'-triphosphate + 3 H2O <=> 7,8-Dihydroneopterin + 3 Orthophosphate (R04620, EC 3.1.3.1). Catalysed by alkaline phosphatase: ALPI (126001630), ALPL (126006558).
(7) 7,8-Dihydroneopterin => 6-(Hydroxymethyl)-7,8-dihydropterin. Reaction R03504. No gene is listed for this step.
(8) 6-(Hydroxymethyl)-7,8-dihydropterin => 6-Hydroxymethyl-7,8-dihydropterin diphosphate. Reaction R03503. No gene is listed for this step.
(9) From the product of step 7: 6-(Hydroxymethyl)-7,8-dihydropterin => Dihydropteroate. Reaction R03066. No gene is listed for this step.
(10) From the product of step 8: 6-Hydroxymethyl-7,8-dihydropterin diphosphate => Dihydropteroate. Reaction R03067. No gene is listed for this step.
(11) Dihydropteroate => Dihydrofolate. ATP + Dihydropteroate + L-Glutamate <=> ADP + Orthophosphate + Dihydrofolate (R02237, EC 6.3.2.17). Catalysed by folylpolyglutamate synthase: FPGS (126009622).
(12) Dihydrofolate <=> Tetrahydrofolate. Tetrahydrofolate + NAD+ <=> Dihydrofolate + NADH + H+ (R00936, EC 1.5.1.3). Catalysed by dihydrofolate reductase: DHFR (125998099). Alternatively: Tetrahydrofolate + NADP+ <=> Dihydrofolate + NADPH + H+ (R00939, EC 1.5.1.3). Catalysed by dihydrofolate reductase: DHFR.

Further reactions
  7,8-Dihydroneopterin 3'-triphosphate => 6-Carboxy-5,6,7,8-tetrahydropterin. 7,8-Dihydroneopterin 3'-triphosphate + H2O <=> 6-Carboxy-5,6,7,8-tetrahydropterin + Acetaldehyde + Triphosphate (R09959, EC 4.1.2.50). Catalysed by 6-pyruvoyltetrahydropterin/6-carboxytetrahydropterin synthase: PTS.
  Dihydrofolate <=> Folate. Dihydrofolate + NAD+ <=> Folate + NADH + H+ (R02235, EC 1.5.1.3). Catalysed by dihydrofolate reductase: DHFR.
  Folate => Tetrahydrofolate. Tetrahydrofolate + 2 NAD+ <=> Folate + 2 NADH + 2 H+ (R00937, EC 1.5.1.3). Catalysed by dihydrofolate reductase: DHFR.
  Tetrahydrofolate <=> THF-L-glutamate. ATP + Tetrahydrofolate + L-Glutamate <=> ADP + Orthophosphate + THF-L-glutamate (R00942, EC 6.3.2.17). Catalysed by folylpolyglutamate synthase: FPGS.
  Folate => Tetrahydrofolate. Tetrahydrofolate + 2 NADP+ <=> Folate + 2 NADPH + 2 H+ (R00940, EC 1.5.1.3). Catalysed by dihydrofolate reductase: DHFR.
  Dihydrofolate <=> Folate. Dihydrofolate + NADP+ <=> Folate + NADPH + H+ (R02236, EC 1.5.1.3). Catalysed by dihydrofolate reductase: DHFR.
  6-Pyruvoyltetrahydropterin => 6-Lactoyl-5,6,7,8-tetrahydropterin. 6-Lactoyl-5,6,7,8-tetrahydropterin + NADP+ <=> 6-Pyruvoyltetrahydropterin + NADPH + H+ (R04285, EC 1.1.1.184, 1.1.1.21). Catalysed by aldehyde reductase: 126011455, AKR1B10 (126011463), 126022021; carbonyl reductase 1: 125998153, 126011752, 126026081, 126026088.
  6-Lactoyl-5,6,7,8-tetrahydropterin => Tetrahydrobiopterin. Tetrahydrobiopterin + NADP+ <=> 6-Lactoyl-5,6,7,8-tetrahydropterin + NADPH + H+ (R01813, EC 1.1.1.153). Catalysed by sepiapterin reductase: SPR.
  Tetrahydrobiopterin => 4a-Hydroxytetrahydrobiopterin. L-Phenylalanine + Tetrahydrobiopterin + Oxygen <=> L-Tyrosine + 4a-Hydroxytetrahydrobiopterin (R07211, EC 1.14.16.1). Catalysed by phenylalanine-4-hydroxylase: PAH (126022293).
  4a-Hydroxytetrahydrobiopterin => Dihydrobiopterin. 4a-Hydroxytetrahydrobiopterin <=> Dihydrobiopterin + H2O (R04734, EC 4.2.1.96). Catalysed by 4a-hydroxytetrahydrobiopterin dehydratase: PCBD2 (126027788).
  Dihydrobiopterin <=> Tetrahydrobiopterin. Dihydrobiopterin + NADH + H+ <=> Tetrahydrobiopterin + NAD+ (R01793, EC 1.5.1.34). Catalysed by dihydropteridine reductase: QDPR (126032315).
  Tetrahydrobiopterin => 4a-Hydroxytetrahydrobiopterin. L-Tyrosine + Tetrahydrobiopterin + Oxygen <=> 3,4-Dihydroxy-L-phenylalanine + 4a-Hydroxytetrahydrobiopterin (R07212, EC 1.14.16.2). Catalysed by tyrosine 3-monooxygenase: TH (126019057).
  Tetrahydrobiopterin => 4a-Hydroxytetrahydrobiopterin. L-Tryptophan + Tetrahydrobiopterin + Oxygen <=> 5-Hydroxy-L-tryptophan + 4a-Hydroxytetrahydrobiopterin (R07213, EC 1.14.16.4). Catalysed by tryptophan 5-monooxygenase: TPH1 (126018561), TPH2 (126021883).
  Dihydrobiopterin <=> Tetrahydrobiopterin. Dihydrobiopterin + NADPH + H+ <=> Tetrahydrobiopterin + NADP+ (R01794, EC 1.5.1.34). Catalysed by dihydropteridine reductase: QDPR.
  7,8-Dihydrobiopterin => Tetrahydrobiopterin. Tetrahydrobiopterin + NADP+ <=> 7,8-Dihydrobiopterin + NADPH + H+ (R11765, EC 1.5.1.3). Catalysed by dihydrofolate reductase: DHFR.
  Sepiapterin => 7,8-Dihydrobiopterin. 7,8-Dihydrobiopterin + NADP+ <=> Sepiapterin + NADPH + H+ (R02975, EC 1.1.1.153, 1.1.1.184). Catalysed by sepiapterin reductase: SPR; carbonyl reductase 1: 125998153, 126011752, 126026081, 126026088.
  6-Pyruvoyltetrahydropterin => 6-(1'-Hydroxy-2'-oxopropyl)-tetrahydropterin. 6-(1'-Hydroxy-2'-oxopropyl)-tetrahydropterin + NADP+ <=> 6-Pyruvoyltetrahydropterin + NADPH + H+ (R11763, EC 1.1.1.153, 1.1.1.213). Catalysed by sepiapterin reductase: SPR; aldo-keto reductase family 1 member C3: 126013285.
  6-(1'-Hydroxy-2'-oxopropyl)-tetrahydropterin => Tetrahydrobiopterin. Tetrahydrobiopterin + NADP+ <=> 6-(1'-Hydroxy-2'-oxopropyl)-tetrahydropterin + NADPH + H+ (R11764, EC 1.1.1.21). Catalysed by aldehyde reductase: 126011455, AKR1B10, 126022021.
  Molybdoenzyme molybdenum cofactor => Thio-molybdenum cofactor. Molybdoenzyme molybdenum cofactor + L-Cysteine + Reduced acceptor + H+ <=> Thio-molybdenum cofactor + L-Alanine + H2O + Acceptor (R11583, EC 2.8.1.9). Catalysed by molybdenum cofactor sulfurtransferase: MOCOS (126003472).
  THF-polyglutamate <=> THF-polyglutamate. ATP + THF-polyglutamate(n) + L-Glutamate <=> ADP + Orthophosphate + THF-polyglutamate(n+1) (R04241, EC 6.3.2.17). Catalysed by folylpolyglutamate synthase: FPGS.
  THF-polyglutamate => Tetrahydrofolate. THF-polyglutamate + (n-1) H2O <=> Tetrahydrofolate + (n-1) L-Glutamate (R04242, EC 3.4.19.9). Catalysed by gamma-glutamyl hydrolase: GGH (126020613).

This pathway is Folate biosynthesis - Suncus etruscus (white-toothed pygmy shrew).
KEGG pathway setr00790
Class: Metabolism > Metabolism of cofactors and vitamins

Modules complete in this genome
  Tetrahydrobiopterin biosynthesis, GTP => BH4 (M00842)
  Molybdenum cofactor biosynthesis, GTP => molybdenum cofactor (M00880)
